Organism: Oryza sativa ssp. indica
Source: MapMan bin assignment (PLAZA 5.0)

Genes assigned to this bin (1):
- OsR498G0714916000.01

MapMan bin: Cytoskeleton organisation > microfilament network > actin-membrane compartment interaction > NET-type actin-membrane nexus protein families > actin-binding protein (NET3)
Identifier: 20.2.5.1.3
Parent bin: Cytoskeleton organisation > microfilament network > actin-membrane compartment interaction > NET-type actin-membrane nexus protein families
